Organism: Asparagus officinalis
Source: MapMan bin assignment (PLAZA 5.0)

Component COP1 (1):
evm.TU.AsparagusV1_08.1838.V1.1

Regulator component SPA (1):
evm.TU.AsparagusV1_05.2729.V1.1

MapMan bin: External stimuli response > light > red/far red light > substrate adaptor module of CUL4-DDB1 ubiquitin ligase complex
Identifier: 26.1.1.3
Parent bin: External stimuli response > light > red/far red light
Child terms with annotated genes: External stimuli response > light > red/far red light > substrate adaptor module of CUL4-DDB1 ubiquitin ligase complex > component COP1 (1); External stimuli response > light > red/far red light > substrate adaptor module of CUL4-DDB1 ubiquitin ligase complex > regulator component SPA (1)
